DNA replication - Pontimonas salivibrio
KEGG pathway psai03030
Organism: Pontimonas salivibrio (Prokaryotes > Bacteria > Actinomycetota > Pontimonas)
Derived from the reference map by orthology, which does not show that the pathway is active here.
Only part of this genome's gene assignments is listed here.
Class: Genetic Information Processing > Replication and repair

A complex network of interacting proteins and enzymes is required for DNA replication. Generally, DNA replication follows a multistep enzymatic pathway. At the DNA replication fork, a DNA helicase (DnaB or MCM complex) precedes the DNA synthetic machinery and unwinds the duplex parental DNA in cooperation with the SSB or RPA. On the leading strand, replication occurs continuously in a 5 to 3 direction, whereas on the lagging strand, DNA replication occurs discontinuously by synthesis and joining of short Okazaki fragments. In prokaryotes, the leading strand replication apparatus consists of a DNA polymerase (pol III core), a sliding clamp (beta), and a clamp loader (gamma delta complex). The DNA primase (DnaG) is needed to form RNA primers. Normally, during replication of the lagging-strand DNA template, an RNA primer is removed either by an RNase H or by the 5 to 3 exonuclease activity of DNA pol I, and the DNA ligase joins the Okazaki fragments. In eukaryotes, three DNA polymerases (alpha, delta, and epsilon) have been identified. DNA primase forms a permanent complex with DNA polymerase alpha. PCNA and RFC function as a clamp and a clamp loader. FEN 1 and RNase H1 remove the RNA from the Okazaki fragments and DNA ligase I joins the DNA.

## Genes
* C3B54_11646: DNA ligase (NAD+) [K01972; EC 6.5.1.2]
* C3B54_11155: replicative DNA helicase dnaB [K02314; EC 5.6.2.3]
* C3B54_11822: DNA primase dnaG [K02316; EC 2.7.7.101]
* C3B54_111069: DNA polymerase-1 / 5'-3' exonuclease / 3'-5' exonuclease [K02335; EC 2.7.7.7]
* C3B54_11990: DNA polymerase-3 subunit alpha DnaE [K02337; EC 2.7.7.7]
* C3B54_11134: DNA polymerase-3 subunit beta [K02338; EC 2.7.7.7]
* C3B54_11796: DNA polymerase-3 subunit delta [K02340; EC 2.7.7.7]
* C3B54_11397: DNA polymerase-3 subunit delta' [K02341; EC 2.7.7.7]
* C3B54_111034: DNA polymerase-3 subunit epsilon [K02342; EC 2.7.7.7]
* C3B54_111731: DNA polymerase-3 subunit gamma/tau DnaX [K02343; EC 2.7.7.7]
* C3B54_11152: single-stranded DNA binding protein priB [K03111]
* C3B54_11729: single-strand DNA-binding protein [K03111]
